S-adenosyl-L-methionine biosynthesis in Deinococcus aerius

Class: Amino-acid biosynthesis. Proteins placed by automatic annotation (unreviewed entries).

Sub-pathway: S-adenosyl-L-methionine from L-methionine
Step 1 of 1: methionine adenosyltransferase (EC 2.5.1.6). Genes: metK (DAERI_060209, A0A2I9CVH7)
  L-methionine + ATP + H2O = S-adenosyl-L-methionine + phosphate + diphosphate [RHEA:21080]
